Folate biosynthesis in Sulfurospirillum barnesii SES 3
Subsystem of EMBL GEMs Sulfurospirillum barnesii SES 3, a genome-scale metabolic model of Sulfurospirillum barnesii SES 3. It holds 3 reactions and 2 genes.
The model file names no subsystems; reactions are grouped by the subsystem or pathway that their identifiers have in BiGG, VMH, KEGG or MetaCyc, so a group may be only a fragment of its pathway.

reaction | equation | compartment | EC | gene rule | PMID
DHNPA_1: Dihydroneopterin aldolase | Dihydroneopterin -> Glycolaldehyde + 2 Amino 4 hydroxy 6 hydroxymethyl 7 8 dihydropteridine | cytosol | - | - | -
DHPS: Dihydropteroate synthase | 4-Aminobenzoate + 2 Amino 4 hydroxy 6 hydroxymethyl 7 8 dihydropteridine -> Dihydropteroate + H2O | cytosol | - | WP_014769602.1 | -
PABB | Chorismate + Ammonium -> 4-amino-4-deoxychorismate + H2O | cytosol | 2.6.1.85 | WP_041671834.1 | -

Genes: WP_014769602.1, WP_041671834.1